Pathway: Glycerophospholipid metabolism - Peribacillus asahii
KEGG pathway pasa00564
Organism: Peribacillus asahii (Prokaryotes > Bacteria > Bacilli > Peribacillus)
The steps and any description are KEGG's general ones. This genome's genes are matched to them by orthology.
Class: Metabolism > Lipid metabolism

Phosphatidylethanolamine (PE) biosynthesis, PA => PS => PE (module M00093, complete in this genome):
1. Phosphatidate => CDP-diacylglycerol. CTP + Phosphatidate <=> Diphosphate + CDP-diacylglycerol (R01799, EC 2.7.7.41). Catalysed by phosphatidate cytidylyltransferase: BAOM_1695.
2. CDP-diacylglycerol => Phosphatidylserine. CDP-diacylglycerol + L-Serine <=> CMP + Phosphatidylserine (R01800, EC 2.7.8.8). Catalysed by CDP-diacylglycerol---serine O-phosphatidyltransferase: BAOM_3868.
3. Phosphatidylserine => Phosphatidylethanolamine. Phosphatidylserine <=> Phosphatidylethanolamine + CO2 (R02055, EC 4.1.1.65). Catalysed by phosphatidylserine decarboxylase: psd (BAOM_3867).

Further reactions:
- 1,2-Diacyl-sn-glycerol => Phosphatidate. ATP + 1,2-Diacyl-sn-glycerol <=> ADP + Phosphatidate (R02240, EC 2.7.1.107). Catalysed by diacylglycerol kinase (ATP): BAOM_0463.
- sn-Glycero-3-phosphocholine => sn-Glycerol 3-phosphate + Choline. sn-Glycero-3-phosphocholine + H2O <=> Choline + sn-Glycerol 3-phosphate (R01030, EC 3.1.4.46). Catalysed by glycerophosphoryl diester phosphodiesterase: BAOM_1125, BAOM_2209, BAOM_3651.
- sn-Glycerol 3-phosphate <=> Glycerone phosphate. sn-Glycerol 3-phosphate + NAD+ <=> Glycerone phosphate + NADH + H+ (R00842, EC 1.1.1.94). Catalysed by glycerol-3-phosphate dehydrogenase (NAD(P)+): gpsA (BAOM_3540).
- 1-Acyl-sn-glycerol 3-phosphate => Phosphatidate. Phosphatidate + CoA <=> 1-Acyl-sn-glycerol 3-phosphate + Acyl-CoA (R02241, EC 2.3.1.51). Catalysed by 1-acyl-sn-glycerol-3-phosphate acyltransferase: plsC (BAOM_3548).
- sn-Glycerol 1-phosphate => Heptaprenylglyceryl phosphate. sn-Glycerol 1-phosphate + all-trans-Heptaprenyl diphosphate <=> Heptaprenylglyceryl phosphate + Diphosphate (R12699, EC 2.5.1.-). Catalysed by heptaprenylglyceryl phosphate synthase: pcrB (BAOM_0451).
- Heptaprenylglycerol => Diacetylheptaprenylglycerol. Heptaprenylglycerol + 2 Acetyl-CoA <=> Diacetylheptaprenylglycerol + 2 CoA (R12701, EC 2.3.1.-). Catalysed by heptaprenylglycerol acetyltransferase: BAOM_4636.
- sn-Glycerol 3-phosphate <=> Glycerone phosphate. sn-Glycerol 3-phosphate + NADP+ <=> Glycerone phosphate + NADPH + H+ (R00844, EC 1.1.1.94). Catalysed by glycerol-3-phosphate dehydrogenase (NAD(P)+): gpsA.
- sn-Glycerol 3-phosphate <=> Glycerone phosphate. sn-Glycerol 3-phosphate + FAD <=> Glycerone phosphate + FADH2 (R00848, EC 1.1.5.3). Catalysed by glycerol-3-phosphate dehydrogenase: BAOM_1857.
- sn-Glycerol 3-phosphate => CDP-glycerol. CTP + sn-Glycerol 3-phosphate <=> Diphosphate + CDP-glycerol (R00856, EC 2.7.7.39). Catalysed by glycerol-3-phosphate cytidylyltransferase: tagD (BAOM_4716).
- sn-Glycerol 3-phosphate => 1-Acyl-sn-glycerol 3-phosphate. Acyl phosphate + sn-Glycerol 3-phosphate <=> 1-Acyl-sn-glycerol 3-phosphate + Orthophosphate (R12241, EC 2.3.1.275). Catalysed by acyl phosphate:glycerol-3-phosphate acyltransferase: plsY (BAOM_1917).
- Ethanolamine <=> Acetaldehyde. Ethanolamine <=> Acetaldehyde + Ammonia (R00749, EC 4.3.1.7). Catalysed by ethanolamine ammonia-lyase large subunit: eutB (BAOM_3173); ethanolamine ammonia-lyase small subunit: eutC (BAOM_3172); ethanolamine utilization protein EutA: eutA (BAOM_3174).
- sn-Glycero-3-phosphoethanolamine => Ethanolamine + sn-Glycerol 3-phosphate. sn-Glycero-3-phosphoethanolamine + H2O <=> Ethanolamine + sn-Glycerol 3-phosphate (R01470, EC 3.1.4.46). Catalysed by glycerophosphoryl diester phosphodiesterase: BAOM_1125, BAOM_2209, BAOM_3651.
- CDP-diacylglycerol => Phosphatidylglycerophosphate. CDP-diacylglycerol + sn-Glycerol 3-phosphate <=> CMP + Phosphatidylglycerophosphate (R01801, EC 2.7.8.5). Catalysed by CDP-diacylglycerol---glycerol-3-phosphate 3-phosphatidyltransferase: BAOM_1736.
- Phosphatidylglycerol => Cardiolipin. 2 Phosphatidylglycerol <=> Cardiolipin + Glycerol (R07390, EC 2.7.8.-). Catalysed by cardiolipin synthase A/B: cls (BAOM_4903), cls (BAOM_2890).

Other genes on the map:
- pldB (BAOM_4199): phospholipase [K01048; EC 3.1.1.5]

Modules complete in this genome:
- Phosphatidylethanolamine (PE) biosynthesis, PA => PS => PE (M00093)
